Pathway: Fatty acid degradation - Paramormyrops kingsleyae
KEGG pathway pki00071
Organism: Paramormyrops kingsleyae (Eukaryotes > Animals > Fishes > other Teleostei)
Derived from the reference map by orthology, which does not show that the pathway is active here.
Class: Metabolism > Lipid metabolism

beta-Oxidation (module M00087, complete in this genome)
1. Palmitoyl-CoA => trans-Hexadec-2-enoyl-CoA. Palmitoyl-CoA + FAD <=> trans-Hexadec-2-enoyl-CoA + FADH2 (R01279, EC 1.3.3.6, 1.3.8.7, 1.3.8.8, 1.3.8.9). Catalysed by acyl-CoA oxidase: acox3 (111842627), acox1 (111848198); acyl-CoA dehydrogenase: acadm (111846042); long-chain-acyl-CoA dehydrogenase: acadl (111852206); very long chain acyl-CoA dehydrogenase: acadvl (111860921).
2. trans-Hexadec-2-enoyl-CoA <=> (S)-3-Hydroxyhexadecanoyl-CoA. (S)-3-Hydroxyhexadecanoyl-CoA <=> trans-Hexadec-2-enoyl-CoA + H2O (R04738, EC 4.2.1.17). Catalysed by enoyl-CoA hydratase: echs1 (111850363); enoyl-CoA hydratase / 3-hydroxyacyl-CoA dehydrogenase / 3,2-trans-enoyl-CoA isomerase: ehhadh (111841633); enoyl-CoA hydratase / long-chain 3-hydroxyacyl-CoA dehydrogenase: hadhaa (111851531), 111857967.
3. (S)-3-Hydroxyhexadecanoyl-CoA <=> 3-Oxopalmitoyl-CoA. (S)-3-Hydroxyhexadecanoyl-CoA + NAD+ <=> 3-Oxopalmitoyl-CoA + NADH + H+ (R04737, EC 1.1.1.211, 1.1.1.35). Catalysed by 3-hydroxyacyl-CoA dehydrogenase: hadh (111837334); enoyl-CoA hydratase / 3-hydroxyacyl-CoA dehydrogenase / 3,2-trans-enoyl-CoA isomerase: ehhadh; enoyl-CoA hydratase / long-chain 3-hydroxyacyl-CoA dehydrogenase: hadhaa, 111857967.
4. 3-Oxopalmitoyl-CoA <=> Tetradecanoyl-CoA + Acetyl-CoA. Tetradecanoyl-CoA + Acetyl-CoA <=> CoA + 3-Oxopalmitoyl-CoA (R03991, EC 2.3.1.16). Catalysed by acetyl-CoA acyltransferase 2: acaa2 (111854352); acetyl-CoA acyltransferase: hadhb (111851523); acetyl-CoA acyltransferase 1: acaa1 (111837860).
5. Tetradecanoyl-CoA => trans-Tetradec-2-enoyl-CoA. Tetradecanoyl-CoA + FAD <=> trans-Tetradec-2-enoyl-CoA + FADH2 (R03990, EC 1.3.3.6, 1.3.8.7, 1.3.8.8, 1.3.8.9). Catalysed by acyl-CoA oxidase: acox3, acox1; acyl-CoA dehydrogenase: acadm; long-chain-acyl-CoA dehydrogenase: acadl; very long chain acyl-CoA dehydrogenase: acadvl.
6. trans-Tetradec-2-enoyl-CoA <=> (S)-3-Hydroxytetradecanoyl-CoA. (S)-3-Hydroxytetradecanoyl-CoA <=> trans-Tetradec-2-enoyl-CoA + H2O (R04740, EC 4.2.1.17). Catalysed by enoyl-CoA hydratase: echs1; enoyl-CoA hydratase / 3-hydroxyacyl-CoA dehydrogenase / 3,2-trans-enoyl-CoA isomerase: ehhadh; enoyl-CoA hydratase / long-chain 3-hydroxyacyl-CoA dehydrogenase: hadhaa, 111857967.
7. (S)-3-Hydroxytetradecanoyl-CoA <=> 3-Oxotetradecanoyl-CoA. (S)-3-Hydroxytetradecanoyl-CoA + NAD+ <=> 3-Oxotetradecanoyl-CoA + NADH (R04739, EC 1.1.1.211, 1.1.1.35). Catalysed by 3-hydroxyacyl-CoA dehydrogenase: hadh; enoyl-CoA hydratase / 3-hydroxyacyl-CoA dehydrogenase / 3,2-trans-enoyl-CoA isomerase: ehhadh; enoyl-CoA hydratase / long-chain 3-hydroxyacyl-CoA dehydrogenase: hadhaa, 111857967.
8. 3-Oxotetradecanoyl-CoA <=> Lauroyl-CoA + Acetyl-CoA. Lauroyl-CoA + Acetyl-CoA <=> CoA + 3-Oxotetradecanoyl-CoA (R03858, EC 2.3.1.16). Catalysed by acetyl-CoA acyltransferase 2: acaa2; acetyl-CoA acyltransferase: hadhb; acetyl-CoA acyltransferase 1: acaa1.
9. Lauroyl-CoA => 2-trans-Dodecenoyl-CoA. Lauroyl-CoA + FAD <=> 2-trans-Dodecenoyl-CoA + FADH2 (R03857, EC 1.3.3.6, 1.3.8.7, 1.3.8.8). Catalysed by acyl-CoA oxidase: acox3, acox1; acyl-CoA dehydrogenase: acadm; long-chain-acyl-CoA dehydrogenase: acadl.
10. 2-trans-Dodecenoyl-CoA <=> (S)-3-Hydroxydodecanoyl-CoA. (S)-3-Hydroxydodecanoyl-CoA <=> 2-trans-Dodecenoyl-CoA + H2O (R04170, EC 4.2.1.17). Catalysed by enoyl-CoA hydratase: echs1; enoyl-CoA hydratase / 3-hydroxyacyl-CoA dehydrogenase / 3,2-trans-enoyl-CoA isomerase: ehhadh; enoyl-CoA hydratase / long-chain 3-hydroxyacyl-CoA dehydrogenase: hadhaa, 111857967.
11. (S)-3-Hydroxydodecanoyl-CoA <=> 3-Oxododecanoyl-CoA. (S)-3-Hydroxydodecanoyl-CoA + NAD+ <=> 3-Oxododecanoyl-CoA + NADH + H+ (R04741, EC 1.1.1.211, 1.1.1.35). Catalysed by 3-hydroxyacyl-CoA dehydrogenase: hadh; enoyl-CoA hydratase / 3-hydroxyacyl-CoA dehydrogenase / 3,2-trans-enoyl-CoA isomerase: ehhadh; enoyl-CoA hydratase / long-chain 3-hydroxyacyl-CoA dehydrogenase: hadhaa, 111857967.
12. 3-Oxododecanoyl-CoA <=> Decanoyl-CoA + Acetyl-CoA. Decanoyl-CoA + Acetyl-CoA <=> CoA + 3-Oxododecanoyl-CoA (R04742, EC 2.3.1.16). Catalysed by acetyl-CoA acyltransferase 2: acaa2; acetyl-CoA acyltransferase: hadhb; acetyl-CoA acyltransferase 1: acaa1.
13. Decanoyl-CoA => trans-Dec-2-enoyl-CoA. Decanoyl-CoA + FAD <=> trans-Dec-2-enoyl-CoA + FADH2 (R04754, EC 1.3.3.6, 1.3.8.7, 1.3.8.8). Catalysed by acyl-CoA oxidase: acox3, acox1; acyl-CoA dehydrogenase: acadm; long-chain-acyl-CoA dehydrogenase: acadl.
14. trans-Dec-2-enoyl-CoA <=> (S)-Hydroxydecanoyl-CoA. (S)-Hydroxydecanoyl-CoA <=> trans-Dec-2-enoyl-CoA + H2O (R04744, EC 4.2.1.17). Catalysed by enoyl-CoA hydratase: echs1; enoyl-CoA hydratase / 3-hydroxyacyl-CoA dehydrogenase / 3,2-trans-enoyl-CoA isomerase: ehhadh; enoyl-CoA hydratase / long-chain 3-hydroxyacyl-CoA dehydrogenase: hadhaa, 111857967.
15. (S)-Hydroxydecanoyl-CoA <=> 3-Oxodecanoyl-CoA. (S)-Hydroxydecanoyl-CoA + NAD+ <=> 3-Oxodecanoyl-CoA + NADH + H+ (R04743, EC 1.1.1.211, 1.1.1.35). Catalysed by 3-hydroxyacyl-CoA dehydrogenase: hadh; enoyl-CoA hydratase / 3-hydroxyacyl-CoA dehydrogenase / 3,2-trans-enoyl-CoA isomerase: ehhadh; enoyl-CoA hydratase / long-chain 3-hydroxyacyl-CoA dehydrogenase: hadhaa, 111857967.
16. 3-Oxodecanoyl-CoA <=> Octanoyl-CoA + Acetyl-CoA. Octanoyl-CoA + Acetyl-CoA <=> CoA + 3-Oxodecanoyl-CoA (R03778, EC 2.3.1.16). Catalysed by acetyl-CoA acyltransferase 2: acaa2; acetyl-CoA acyltransferase: hadhb; acetyl-CoA acyltransferase 1: acaa1.
17. Octanoyl-CoA => trans-Oct-2-enoyl-CoA. Octanoyl-CoA + FAD <=> trans-Oct-2-enoyl-CoA + FADH2 (R03777, EC 1.3.3.6, 1.3.8.7, 1.3.8.8). Catalysed by acyl-CoA oxidase: acox3, acox1; acyl-CoA dehydrogenase: acadm; long-chain-acyl-CoA dehydrogenase: acadl.
18. trans-Oct-2-enoyl-CoA <=> (S)-3-Hydroxyoctanoyl-CoA. (S)-3-Hydroxyoctanoyl-CoA <=> trans-Oct-2-enoyl-CoA + H2O (R04746, EC 4.2.1.17). Catalysed by enoyl-CoA hydratase: echs1; enoyl-CoA hydratase / 3-hydroxyacyl-CoA dehydrogenase / 3,2-trans-enoyl-CoA isomerase: ehhadh; enoyl-CoA hydratase / long-chain 3-hydroxyacyl-CoA dehydrogenase: hadhaa, 111857967.
19. (S)-3-Hydroxyoctanoyl-CoA <=> 3-Oxooctanoyl-CoA. (S)-3-Hydroxyoctanoyl-CoA + NAD+ <=> 3-Oxooctanoyl-CoA + NADH + H+ (R04745, EC 1.1.1.211, 1.1.1.35). Catalysed by 3-hydroxyacyl-CoA dehydrogenase: hadh; enoyl-CoA hydratase / 3-hydroxyacyl-CoA dehydrogenase / 3,2-trans-enoyl-CoA isomerase: ehhadh; enoyl-CoA hydratase / long-chain 3-hydroxyacyl-CoA dehydrogenase: hadhaa, 111857967.
20. 3-Oxooctanoyl-CoA <=> Hexanoyl-CoA + Acetyl-CoA. Hexanoyl-CoA + Acetyl-CoA <=> CoA + 3-Oxooctanoyl-CoA (R04747, EC 2.3.1.16). Catalysed by acetyl-CoA acyltransferase 2: acaa2; acetyl-CoA acyltransferase: hadhb; acetyl-CoA acyltransferase 1: acaa1.
21. Hexanoyl-CoA => trans-Hex-2-enoyl-CoA. Hexanoyl-CoA + FAD <=> trans-Hex-2-enoyl-CoA + FADH2 (R04751, EC 1.3.3.6, 1.3.8.1, 1.3.8.5, 1.3.8.7, 1.3.8.8). Catalysed by acyl-CoA oxidase: acox3, acox1; butyryl-CoA dehydrogenase: acads (111851473); acyl-CoA dehydrogenase: acadm; long-chain-acyl-CoA dehydrogenase: acadl; short-chain 2-methylacyl-CoA dehydrogenase: acadsb (111853681).
22. trans-Hex-2-enoyl-CoA <=> (S)-Hydroxyhexanoyl-CoA. (S)-Hydroxyhexanoyl-CoA <=> trans-Hex-2-enoyl-CoA + H2O (R04749, EC 4.2.1.17). Catalysed by enoyl-CoA hydratase: echs1; enoyl-CoA hydratase / 3-hydroxyacyl-CoA dehydrogenase / 3,2-trans-enoyl-CoA isomerase: ehhadh; enoyl-CoA hydratase / long-chain 3-hydroxyacyl-CoA dehydrogenase: hadhaa, 111857967.
23. (S)-Hydroxyhexanoyl-CoA <=> 3-Oxohexanoyl-CoA. (S)-Hydroxyhexanoyl-CoA + NAD+ <=> 3-Oxohexanoyl-CoA + NADH + H+ (R04748, EC 1.1.1.211, 1.1.1.35). Catalysed by 3-hydroxyacyl-CoA dehydrogenase: hadh; enoyl-CoA hydratase / 3-hydroxyacyl-CoA dehydrogenase / 3,2-trans-enoyl-CoA isomerase: ehhadh; enoyl-CoA hydratase / long-chain 3-hydroxyacyl-CoA dehydrogenase: hadhaa, 111857967.
24. 3-Oxohexanoyl-CoA <=> Butanoyl-CoA + Acetyl-CoA. Acetyl-CoA + Butanoyl-CoA <=> CoA + 3-Oxohexanoyl-CoA (R01177, EC 2.3.1.16, 2.3.1.9). Catalysed by acetyl-CoA C-acetyltransferase: acat2 (111841185), acat1 (111860777); acetyl-CoA acyltransferase 2: acaa2; acetyl-CoA acyltransferase: hadhb; acetyl-CoA acyltransferase 1: acaa1.
25. Butanoyl-CoA => Crotonoyl-CoA. Butanoyl-CoA + FAD <=> FADH2 + Crotonoyl-CoA (R01175, EC 1.3.3.6, 1.3.8.1, 1.3.8.7). Catalysed by acyl-CoA oxidase: acox3, acox1; butyryl-CoA dehydrogenase: acads; acyl-CoA dehydrogenase: acadm; short-chain 2-methylacyl-CoA dehydrogenase: acadsb.
26. Crotonoyl-CoA <=> (S)-3-Hydroxybutanoyl-CoA. (S)-3-Hydroxybutanoyl-CoA <=> Crotonoyl-CoA + H2O (R03026, EC 4.2.1.17). Catalysed by enoyl-CoA hydratase: echs1; enoyl-CoA hydratase / 3-hydroxyacyl-CoA dehydrogenase / 3,2-trans-enoyl-CoA isomerase: ehhadh; enoyl-CoA hydratase / long-chain 3-hydroxyacyl-CoA dehydrogenase: hadhaa, 111857967.
27. (S)-3-Hydroxybutanoyl-CoA <=> Acetoacetyl-CoA. (S)-3-Hydroxybutanoyl-CoA + NAD+ <=> Acetoacetyl-CoA + NADH + H+ (R01975, EC 1.1.1.35). Catalysed by 3-hydroxyacyl-CoA dehydrogenase: hadh; enoyl-CoA hydratase / 3-hydroxyacyl-CoA dehydrogenase / 3,2-trans-enoyl-CoA isomerase: ehhadh.
28. Acetoacetyl-CoA <=> Acetyl-CoA. 2 Acetyl-CoA <=> CoA + Acetoacetyl-CoA (R00238, EC 2.3.1.16, 2.3.1.9). Catalysed by acetyl-CoA C-acetyltransferase: acat2, acat1; acetyl-CoA acyltransferase 2: acaa2; acetyl-CoA acyltransferase: hadhb; acetyl-CoA acyltransferase 1: acaa1.

Further reactions
- Hexadecanoic acid <=> Palmitoyl-CoA. ATP + Hexadecanoic acid + CoA <=> AMP + Palmitoyl-CoA + Diphosphate (R01280, EC 6.2.1.3). Catalysed by long-chain-fatty-acid---CoA ligase: acsl2 (111838532), acsl6 (111839566), acsl3b (111847542), acsl4a (111853542), acsl1a (111853591), 111855292, acsl5 (111858147), acsl3a (111860408); long-chain-fatty-acid---CoA ligase: 111839395, acsbg1 (111847272), 111847376, acsbg2 (111860353).
- L-Palmitoylcarnitine => Palmitoyl-CoA. Palmitoyl-CoA + L-Carnitine <=> CoA + L-Palmitoylcarnitine (R01923, EC 2.3.1.21). Catalysed by carnitine O-palmitoyltransferase 1, liver isoform: 111836859, cpt1b (111842364), 111851300, cpt1ab (111859452); carnitine O-palmitoyltransferase 2: cpt2 (111834941), cpt2 (111847544).
- Glutaryl-CoA => Crotonoyl-CoA. Glutaryl-CoA + FAD <=> FADH2 + Crotonoyl-CoA + CO2 (R02487, EC 1.3.8.6). Catalysed by glutaryl-CoA dehydrogenase: gcdhb (111856350).
- cis,cis-3,6-Dodecadienoyl-CoA <=> trans,cis-Lauro-2,6-dienoyl-CoA (R04756, EC 5.3.3.8). Catalysed by enoyl-CoA hydratase / 3-hydroxyacyl-CoA dehydrogenase / 3,2-trans-enoyl-CoA isomerase: ehhadh; Delta3-Delta2-enoyl-CoA isomerase: eci1 (111849331); Delta3-Delta2-enoyl-CoA isomerase: eci2 (111837865).
- Primary alcohol <=> Aldehyde. Primary alcohol + NAD+ <=> Aldehyde + NADH + H+ (R00623, EC 1.1.1.1). Catalysed by S-(hydroxymethyl)glutathione dehydrogenase / alcohol dehydrogenase: 111841237, 111849379, adh5 (111849381), 111849384.
- Aldehyde <=> Fatty acid. Aldehyde + NAD+ + H2O <=> Fatty acid + NADH + H+ (R00631, EC 1.2.1.3). Catalysed by aldehyde dehydrogenase (NAD+): aldh16a1 (111836929), aldh2 (111850581), 111852947, 111860935, 111861188; aldehyde dehydrogenase family 9 member A1: aldh9a1 (111834917); aldehyde dehydrogenase family 7 member A1: aldh7a1 (111861025).
- Fatty acid => omega-Hydroxy fatty acid. Fatty acid + Oxygen + [Reduced NADPH---hemoprotein reductase] <=> omega-Hydroxy fatty acid + [Oxidized NADPH---hemoprotein reductase] + H2O (R01348, EC 1.14.14.80). Catalysed by long-chain fatty acid omega-monooxygenase: cyp2u1 (111852140).

Modules complete in this genome
- beta-Oxidation, acyl-CoA synthesis (M00086)
- beta-Oxidation (M00087)
